Organism: Clostridium perfringens ATCC 13124. Proteins placed by automatic annotation (unreviewed entries).

Sub-pathway: glutathione from L-cysteine and L-glutamate
Step 1 of 2: glutamate--cysteine ligase (EC 6.3.2.2); glutathione synthase (EC 6.3.2.3). Genes: gshAB (CPF_1825, A0A0H2YQW0)
  L-cysteine + L-glutamate + ATP = gamma-L-glutamyl-L-cysteine + ADP + phosphate + H(+) [RHEA:13285]
  gamma-L-glutamyl-L-cysteine + glycine + ATP = glutathione + ADP + phosphate + H(+) [RHEA:13557]

Pathway: glutathione biosynthesis (sulfur metabolism) in Clostridium perfringens ATCC 13124.
